Pathway: Taurine and hypotaurine metabolism - Neodiprion lecontei (redheaded pine sawfly)
KEGG pathway nlo00430
Organism: Neodiprion lecontei (redheaded pine sawfly) (Eukaryotes > Animals > Insects > Hymenoptera)
Derived from the reference map by orthology, which does not show that the pathway is active here.
Class: Metabolism > Metabolism of other amino acids

[Reactions]
  L-Cysteine => 3-Sulfino-L-alanine. L-Cysteine + Oxygen <=> 3-Sulfino-L-alanine (R00893, EC 1.13.11.20). Catalysed by cysteine dioxygenase: 107223967.
  L-Cysteate => Taurine. L-Cysteate <=> Taurine + CO2 (R01682, EC 4.1.1.15, 4.1.1.29). Catalysed by glutamate decarboxylase: Gad1 (107221415); sulfinoalanine decarboxylase / aspartate 1-decarboxylase: 107222954, black (107227436), 107227711.
  Taurine => 5-L-Glutamyl-taurine. (5-L-Glutamyl)-peptide + Taurine <=> Peptide + 5-L-Glutamyl-taurine (R01687, EC 2.3.2.2). Catalysed by gamma-glutamyltranspeptidase / glutathione hydrolase / leukotriene-C4 hydrolase: 107217064, 107219301.
  3-Sulfino-L-alanine => Hypotaurine. 3-Sulfino-L-alanine <=> Hypotaurine + CO2 (R02466, EC 4.1.1.15, 4.1.1.29). Catalysed by glutamate decarboxylase: Gad1; sulfinoalanine decarboxylase / aspartate 1-decarboxylase: 107222954, black, 107227711.
  Cysteamine => Hypotaurine. Cysteamine + Oxygen <=> Hypotaurine (R02467, EC 1.13.11.19). Catalysed by cysteamine dioxygenase: 107224990.
